Steroid degradation in Thalassovita mangrovi
Subsystem of 2692236.3 (emmamglass/ProbioticsAndWomensHealth), a genome-scale metabolic model of Thalassovita mangrovi. It holds 3 reactions and 4 genes.
The model file names no subsystems; reactions are grouped by the subsystem or pathway that their identifiers have in BiGG, VMH, KEGG or MetaCyc, so a group may be only a fragment of its pathway.
The model names genes by KEGG entries, such as sini:GT972_14675. These are probably homologs, not this organism's own genes.

reaction | equation | compartment | EC | gene rule | PMID
4,5:9,10-Diseco-3-Hydroxy-5,9,17-Trioxoandrosta-1(10),2-Diene-4-Oate Hydrolase ( (2Z,4Z)-2-Hydroxyhexa-2,4-Dienoate-Forming) | 3-Hydroxy-5,9,17-trioxo-4,5:9,10-disecoandrosta-1(10),2-dien-4-oate + H2O → 3-[(3aS,4S,7aS)-7a-methyl-1,5-dioxo-octahydro-1H-inden-4-yl]propanoate + (2Z,4Z)-2-hydroxyhexa-2,4-dienoate + H+ | cytosol | 3.7.1.17 | sini:GT972_14675 | -
3-Hydroxy-9,10-Secoandrosta-1,3,5(10)-Triene-9,17-Dione,Fmnh2:Oxygen Oxidoreductase | 3-HSA + O2 + FMNH2 → 3,4-Dihydroxy-9,10-secoandrosta-1,3,5(10)-triene-9,17-dione + H2O + FMN | cytosol | 1.14.14.12 | mex:Mext_4599 | -
Androsta-1,4-Diene-3,17-Dione,Nadh:Oxygen Oxidoreductase (9Alpha-Hydroxylating) | 1,4-Androstadiene-3,17-dione + NADH + O2 + H+ → 9alpha-Hydroxyandrosta-1,4-diene-3,17-dione + H2O + NAD | cytosol | 1.14.13.142 | pbm:CL52_03850 or mdu:MDUV_19840 | -